UDP-D-apiose biosynthesis

Organism: Digitaria exilis
Source: Plant Reactome R-DEX-5654894; GO: UDP-D-apiose biosynthetic process (GO:0033352)

Inferred computationally, by protein orthology, from the curated rice pathway; names of forms and residue numbers follow that pathway's proteins.

Part of: Carbohydrate metabolism

Steps:

Step 1: UDP-?-D-glucuronate [cytosol]->UDP-alpha-D-apiose [cytosol]
Equation: UDP-?-D-glucuronate + H+ => UDP-alpha-D-apiose + CO2
Location: cytosol
Catalyst: Homologues of UDP-D-apiose/UDP-D-xylose synthase (LOC_Os01g73790), catalytic activity
Where:
  UDP-?-D-glucuronate = UDP-alpha-D-glucuronate(3-)
  Homologues of UDP-D-apiose/UDP-D-xylose synthase (LOC_Os01g73790) = any of Dexi5A01G0040110, Dexi5B01G0039790

Members (2): Dexi5A01G0040110, Dexi5B01G0039790